# Steroid degradation - Haloferax volcanii SVX82
KEGG pathway hln00984
Organism: Haloferax volcanii SVX82 (Prokaryotes > Archaea > Methanobacteriota > Haloferax)
Genes are placed on KEGG's reference pathway by orthology. The organism may not use every step.
Class: Metabolism > Xenobiotics biodegradation and metabolism

[Reactions]
* 3-[(3aS,4S,5R,7aS)-5-Hydroxy-7a-methyl-1-oxooctahydro-1H-inden-4-yl]-3-oxopropanoyl-CoA => Acetyl-CoA + (3aS,4S,5R,7aS)-5-Hydroxy-7a-methyl-1-oxooctahydro-1H-indene-4-carboxyl-CoA. 3-[(3aS,4S,5R,7aS)-5-Hydroxy-7a-methyl-1-oxooctahydro-1H-inden-4-yl]-3-oxopropanoyl-CoA + CoA <=> (3aS,4S,5R,7aS)-5-Hydroxy-7a-methyl-1-oxooctahydro-1H-indene-4-carboxyl-CoA + Acetyl-CoA (R13479, EC 2.3.1.16). Catalysed by acetyl-CoA acyltransferase: fada (SVXHx_2705).
* 9-Carboxy-6-methyl-3,7-dioxononanoyl-CoA => Acetyl-CoA + 7-Carboxy-4-methyl-5-oxoheptanoyl-CoA. 9-Carboxy-6-methyl-3,7-dioxononanoyl-CoA + CoA <=> 7-Carboxy-4-methyl-5-oxoheptanoyl-CoA + Acetyl-CoA (R13483, EC 2.3.1.16). Catalysed by acetyl-CoA acyltransferase: fada.
* 3,24-Dioxocholest-4-en-26-oyl-CoA => Propanoyl-CoA + 3-Oxochol-4-en-24-oyl-CoA. 3,24-Dioxocholest-4-en-26-oyl-CoA + CoA <=> 3-Oxochol-4-en-24-oyl-CoA + Propanoyl-CoA (R13467, EC 2.3.1.16). Catalysed by acetyl-CoA acyltransferase: fada.
* 3,22-Dioxochol-4-en-24-oyl-CoA => Acetyl-CoA + 3-Oxopregnene-20-carboxyl-CoA. 3,22-Dioxochol-4-en-24-oyl-CoA + CoA <=> 3-Oxopregnene-20-carboxyl-CoA + Acetyl-CoA (R13471, EC 2.3.1.16). Catalysed by acetyl-CoA acyltransferase: fada.
